Pathway: Oxidative phosphorylation - Flavobacterium capsici
KEGG pathway fcj00190
Organism: Flavobacterium capsici (Prokaryotes > Bacteria > Bacteroidota > Flavobacterium)
Projected from a reference pathway through KEGG orthologs, so not all of it need apply to this organism.
Only part of this genome's gene assignments is listed here.
Class: Metabolism > Energy metabolism

## Reactions
  Succinate + Quinone => Fumarate + Hydroquinone. Quinone + Succinate <=> Hydroquinone + Fumarate (R02164, EC 1.3.5.1). Catalysed by succinate dehydrogenase flavoprotein subunit: RN605_09615; succinate dehydrogenase iron-sulfur subunit: RN605_09620.
  Ubiquinone + NADH + H+ => Ubiquinol + NAD+. Ubiquinone + NADH + H+ + 4 H+ <=> Ubiquinol + NAD+ + 4 H+ (R11945, EC 7.1.1.2). Catalysed by NADH-quinone oxidoreductase subunit A: ndhC (RN605_11150); NADH-quinone oxidoreductase subunit B: RN605_11145; NADH-quinone oxidoreductase subunit C: RN605_11140; NADH-quinone oxidoreductase subunit D: nuoD (RN605_11135); NADH-quinone oxidoreductase subunit E: RN605_11130; NADH-quinone oxidoreductase subunit F: nuoF (RN605_11125); NADH-quinone oxidoreductase subunit G: RN605_11120; NADH-quinone oxidoreductase subunit H: nuoH (RN605_11115); NADH-quinone oxidoreductase subunit I: RN605_11110; NADH-quinone oxidoreductase subunit J: RN605_11105; NADH-quinone oxidoreductase subunit K: nuoK (RN605_11100); NADH-quinone oxidoreductase subunit L: nuoL (RN605_11095); NADH-quinone oxidoreductase subunit M: RN605_11090; NADH-quinone oxidoreductase subunit N: RN605_11085.

## Other genes on the map
  RN605_00050: cytochrome c oxidase cbb3-type subunit III [K00406]
  RN605_00045: cytochrome c oxidase cbb3-type subunit IV [K00407]
  ppk1 (RN605_03655): (GenBank) polyphosphate kinase 1 [K00937; EC 2.7.4.1]
  RN605_04410: inorganic diphosphatase [K01507; EC 3.6.1.1]
  atpB (RN605_10350): F-type H+-transporting ATPase subunit a [K02108]
  atpE (RN605_10355): F-type H+-transporting ATPase subunit c [K02110]
  atpA (RN605_10370): (GenBank) F0F1 ATP synthase subunit alpha [K02111; EC 7.1.2.2, 7.2.2.1]
  atpD (RN605_10910): (GenBank) F0F1 ATP synthase subunit beta [K02112; EC 7.1.2.2, 7.2.2.1]
  atpH (RN605_10365): F-type H+-transporting ATPase subunit delta [K02113]
  atpG (RN605_10375): F-type H+-transporting ATPase subunit gamma [K02115]
  cyoE (RN605_08505): (GenBank) heme o synthase [K02257; EC 2.5.1.141]
  RN605_13745: COX15\/CtaA family protein [K02259; EC 1.17.99.9]
  RN605_08560: cbb3-type cytochrome c oxidase subunit I [K02274; EC 7.1.1.9]
  RN605_08565: cytochrome c oxidase subunit II [K02275; EC 7.1.1.9]
  RN605_08495: cytochrome c oxidase subunit 3 [K02276; EC 7.1.1.9]
  RN605_08500: cytochrome c oxidase subunit 3 [K02276; EC 7.1.1.9]
  RN605_00595: NAD(P)\/FAD-dependent oxidoreductase [K03885; EC 1.6.5.9]
  RN605_03790: NAD(P)\/FAD-dependent oxidoreductase [K03885; EC 1.6.5.9]
  RN605_10545: cytochrome c [K08738]
  ccoN (RN605_00040): cytochrome-c oxidase, cbb3-type subunit I [K15862; EC 7.1.1.9]

## Modules complete in this genome
  Cytochrome c oxidase, cbb3-type (M00156)
  NADH:quinone oxidoreductase, prokaryotes (M00144)
  Cytochrome c oxidase, prokaryotes (M00155)
  F-type ATPase, prokaryotes and chloroplasts (M00157)
